One subsystem of EMBL GEMs Vibrio mexicanus CAIM 1540, a genome-scale metabolic model of Vibrio mexicanus CAIM 1540: 4 reactions and 3 genes.
The model file names no subsystems; reactions are grouped by the subsystem or pathway that their identifiers have in BiGG, VMH, KEGG or MetaCyc, so a group may be only a fragment of its pathway.

reaction | equation | compartment | EC | gene rule | PMID
Nicotinate-mononucleotide adenylyltransferase | ATP + Deamino-NAD+ + L-Glutamine + H2O => AMP + L-Glutamate + H+ + NAD+ + Diphosphate | cytosol | 6.3.5.1 | WP_047043158.1 or WP_047049651.1 | -
Nicotinamide ribonucleotide phosphohydrolase | H2O + NMN => Phosphate + N Ribosylnicotinamide C11H15N2O5 | cytosol | 3.1.3.5 | WP_004744517.1 | -
Nucleotide phosphatase | H+ + Nicotinate + Alpha-D-Ribose 1-phosphate => Phosphate + Nicotinate D-ribonucleoside | cytosol | 2.4.2.1 | - | -
Nicotinate D-ribonucleotide synthase (ATP) | ATP + Nicotinate D-ribonucleoside => ADP + H+ + Nicotinate D-ribonucleotide | cytosol | 2.7.1.173 | WP_004744517.1 | -

Genes: WP_047043158.1, WP_047049651.1, WP_004744517.1

Subsystem: NAD Metabolism